# Taurine and hypotaurine metabolism - Mycoplasmopsis pulmonis
KEGG pathway mpu00430
Organism: Mycoplasmopsis pulmonis (Prokaryotes > Bacteria > Mycoplasmatota > Mycoplasmopsis)
Derived from the reference map by orthology, which does not show that the pathway is active here.
Class: Metabolism > Metabolism of other amino acids

Phosphate acetyltransferase-acetate kinase pathway, acetyl-CoA => acetate (module M00579, complete in this genome)
1. Acetyl-CoA <=> Acetyl phosphate. Acetyl-CoA + Orthophosphate <=> CoA + Acetyl phosphate (R00230, EC 2.3.1.8). Catalysed by phosphate acetyltransferase: MYPU_2370.
2. Acetyl phosphate <=> Acetate. ATP + Acetate <=> ADP + Acetyl phosphate (R00315, EC 2.7.2.1). Catalysed by acetate kinase: MYPU_2380.

Modules complete in this genome
* Phosphate acetyltransferase-acetate kinase pathway, acetyl-CoA => acetate (M00579)
